(R)-mevalonate biosynthesis in Friedmanniomyces simplex

Class: Metabolic intermediate biosynthesis. Proteins placed by automatic annotation (unreviewed entries).

Sub-pathway: (R)-mevalonate from acetyl-CoA
Step 3 of 3: hydroxymethylglutaryl-CoA reductase (NADPH) (EC 1.1.1.34). Genes: B0A55_05662 (A0A4U0XHP0)
  (R)-mevalonate + 2 NADP(+) + CoA = (3S)-3-hydroxy-3-methylglutaryl-CoA + 2 NADPH + 2 H(+) [RHEA:15989]
